CDP-diacylglycerol biosynthesis in Legionella parisiensis

Class: Phospholipid metabolism. Proteins placed by automatic annotation (unreviewed entries).

Sub-pathway: CDP-diacylglycerol from sn-glycerol 3-phosphate
Step 3 of 3: phosphatidate cytidylyltransferase (EC 2.7.7.41). Genes: cdsA (lpari_03644, A0A1E5JLE9)
  a 1,2-diacyl-sn-glycero-3-phosphate + CTP + H(+) = a CDP-1,2-diacyl-sn-glycerol + diphosphate [RHEA:16229]
